A KEGG organism pathway
Organism: Candidatus Pantoea carbekii US (Prokaryotes > Bacteria > Enterobacteria > Pantoea)
Derived from the reference map by orthology, which does not show that the pathway is active here.

[Reaction sequence 1]
1. IMP => Xanthosine 5'-phosphate. IMP + NAD+ + H2O <=> Xanthosine 5'-phosphate + NADH + H+ (R01130, EC 1.1.1.205). Catalysed by IMP dehydrogenase: BMSBPS_0027.
2. Xanthosine 5'-phosphate => GMP. ATP + Xanthosine 5'-phosphate + Ammonia <=> AMP + Diphosphate + GMP (R01230, EC 6.3.5.2). Catalysed by GMP synthase (glutamine-hydrolysing): BMSBPS_0026. Alternatively: ATP + Xanthosine 5'-phosphate + L-Glutamine + H2O <=> AMP + Diphosphate + GMP + L-Glutamate (R01231, EC 6.3.5.2). Catalysed by GMP synthase (glutamine-hydrolysing): BMSBPS_0026.
3. GMP <=> GDP. ATP + GMP <=> ADP + GDP (R00332, EC 2.7.4.8). Catalysed by guanylate kinase: BMSBPS_0545.
4. GDP <=> GTP. ATP + GDP <=> ADP + GTP (R00330, EC 2.7.4.6). Catalysed by nucleoside-diphosphate kinase: BMSBPS_0034.

[Reaction sequence 2]
1. IMP => N6-(1,2-Dicarboxyethyl)-AMP. GTP + IMP + L-Aspartate <=> GDP + Orthophosphate + N6-(1,2-Dicarboxyethyl)-AMP (R01135, EC 6.3.4.4). Catalysed by adenylosuccinate synthase: BMSBPS_0754.
2. N6-(1,2-Dicarboxyethyl)-AMP => AMP. N6-(1,2-Dicarboxyethyl)-AMP <=> Fumarate + AMP (R01083, EC 4.3.2.2). Catalysed by adenylosuccinate lyase: purB (BMSBPS_0301).
3. AMP <=> ADP. ATP + AMP <=> 2 ADP (R00127, EC 2.7.4.3). Catalysed by adenylate kinase: BMSBPS_0417.
4. ADP <=> ATP. ATP + NDP <=> ADP + Nucleoside triphosphate (R00331, EC 2.7.4.6). Catalysed by nucleoside-diphosphate kinase: BMSBPS_0034.

[Reaction sequence 3]
1. ADP => dADP. dADP + Thioredoxin disulfide + H2O <=> Thioredoxin + ADP (R02017, EC 1.17.4.1). Catalysed by ribonucleoside-diphosphate reductase alpha chain: BMSBPS_0182; ribonucleoside-diphosphate reductase beta chain: BMSBPS_0181.
2. dADP <=> dATP. ATP + dADP <=> ADP + dATP (R01137, EC 2.7.4.6). Catalysed by nucleoside-diphosphate kinase: BMSBPS_0034.
3. New starting compound: GDP => dGDP. dGDP + Thioredoxin disulfide + H2O <=> GDP + Thioredoxin (R02019, EC 1.17.4.1). Catalysed by ribonucleoside-diphosphate reductase alpha chain: BMSBPS_0182; ribonucleoside-diphosphate reductase beta chain: BMSBPS_0181.
4. dGDP <=> dGTP. ATP + dGDP <=> ADP + dGTP (R01857, EC 2.7.4.6). Catalysed by nucleoside-diphosphate kinase: BMSBPS_0034.
5. New starting compound: CDP => dCDP. dCDP + Thioredoxin disulfide + H2O <=> Thioredoxin + CDP (R02024, EC 1.17.4.1). Catalysed by ribonucleoside-diphosphate reductase alpha chain: BMSBPS_0182; ribonucleoside-diphosphate reductase beta chain: BMSBPS_0181.
6. dCDP => dCTP. ATP + dCDP <=> ADP + dCTP (R02326, EC 2.7.4.6). Catalysed by nucleoside-diphosphate kinase: BMSBPS_0034.
7. New starting compound: UDP => dUDP. dUDP + Thioredoxin disulfide + H2O <=> Thioredoxin + UDP (R02018, EC 1.17.4.1). Catalysed by ribonucleoside-diphosphate reductase alpha chain: BMSBPS_0182; ribonucleoside-diphosphate reductase beta chain: BMSBPS_0181.
8. dUDP => dUTP. ATP + dUDP <=> ADP + dUTP (R02331, EC 2.7.4.6). Catalysed by nucleoside-diphosphate kinase: BMSBPS_0034.

[Further reactions]
* 1-(5'-Phosphoribosyl)-5-amino-4-(N-succinocarboxamide)-imidazole <=> 1-(5'-Phosphoribosyl)-5-amino-4-imidazolecarboxamide. 1-(5'-Phosphoribosyl)-5-amino-4-(N-succinocarboxamide)-imidazole <=> Fumarate + 1-(5'-Phosphoribosyl)-5-amino-4-imidazolecarboxamide (R04559, EC 4.3.2.2). Catalysed by adenylosuccinate lyase: purB.
* 1-(5'-Phosphoribosyl)-5-amino-4-imidazolecarboxamide => 1-(5'-Phosphoribosyl)-5-formamido-4-imidazolecarboxamide. 10-Formyltetrahydrofolate + 1-(5'-Phosphoribosyl)-5-amino-4-imidazolecarboxamide <=> Tetrahydrofolate + 1-(5'-Phosphoribosyl)-5-formamido-4-imidazolecarboxamide (R04560, EC 2.1.2.3). Catalysed by phosphoribosylaminoimidazolecarboxamide formyltransferase / IMP cyclohydrolase: BMSBPS_0535.
* 1-(5'-Phosphoribosyl)-5-formamido-4-imidazolecarboxamide <=> IMP. IMP + H2O <=> 1-(5'-Phosphoribosyl)-5-formamido-4-imidazolecarboxamide (R01127, EC 3.5.4.10). Catalysed by phosphoribosylaminoimidazolecarboxamide formyltransferase / IMP cyclohydrolase: BMSBPS_0535.
* Inosine <=> Hypoxanthine. Inosine + Orthophosphate <=> Hypoxanthine + alpha-D-Ribose 1-phosphate (R01863, EC 2.4.2.1). Catalysed by purine-nucleoside phosphorylase: BMSBPS_0798.
* (S)-Allantoin <=> Allantoate. (S)-Allantoin + H2O <=> Allantoate (R02425, EC 3.5.2.5). Catalysed by allantoinase: BMSBPS_0456.
* Guanosine <=> Guanine. Guanosine + Orthophosphate <=> Guanine + alpha-D-Ribose 1-phosphate (R02147, EC 2.4.2.1). Catalysed by purine-nucleoside phosphorylase: BMSBPS_0798.
* D-Ribose 5-phosphate => 5-Phospho-alpha-D-ribose 1-diphosphate. ATP + D-Ribose 5-phosphate <=> AMP + 5-Phospho-alpha-D-ribose 1-diphosphate (R01049, EC 2.7.6.1). Catalysed by ribose-phosphate pyrophosphokinase: BMSBPS_0214.
* Hypoxanthine => IMP. IMP + Diphosphate <=> Hypoxanthine + 5-Phospho-alpha-D-ribose 1-diphosphate (R01132, EC 2.4.2.8). Catalysed by hypoxanthine phosphoribosyltransferase: BMSBPS_0087.
* Adenine <=> Deoxyadenosine. Deoxyadenosine + Orthophosphate <=> Adenine + 2-Deoxy-D-ribose 1-phosphate (R02557, EC 2.4.2.1). Catalysed by purine-nucleoside phosphorylase: BMSBPS_0798.
* dAMP <=> dADP. ATP + dAMP <=> ADP + dADP (R01547, EC 2.7.4.3). Catalysed by adenylate kinase: BMSBPS_0417.
* Deoxyinosine <=> Hypoxanthine. Deoxyinosine + Orthophosphate <=> Hypoxanthine + 2-Deoxy-D-ribose 1-phosphate (R02748, EC 2.4.2.1). Catalysed by purine-nucleoside phosphorylase: BMSBPS_0798.
* Adenosine <=> Adenine. Adenosine + Orthophosphate <=> Adenine + alpha-D-Ribose 1-phosphate (R01561, EC 2.4.2.1). Catalysed by purine-nucleoside phosphorylase: BMSBPS_0798.
* Xanthine => Xanthosine 5'-phosphate. Xanthosine 5'-phosphate + Diphosphate <=> Xanthine + 5-Phospho-alpha-D-ribose 1-diphosphate (R02142, EC 2.4.2.8). Catalysed by hypoxanthine phosphoribosyltransferase: BMSBPS_0087.
* Xanthosine <=> Xanthine. Xanthosine + Orthophosphate <=> Xanthine + alpha-D-Ribose 1-phosphate (R02297, EC 2.4.2.1). Catalysed by purine-nucleoside phosphorylase: BMSBPS_0798.
* (S)-Allantoin <=> (R)(-)-Allantoin (R03925, EC 5.1.99.3). Catalysed by allantoin racemase: BMSBPS_0457.
* Allantoate => (S)-Ureidoglycine. Allantoate + H2O <=> (S)-Ureidoglycine + Ammonia + CO2 (R02423, EC 3.5.3.9). Catalysed by allantoate deiminase: BMSBPS_0450.
* Oxalureate => Oxamate + Carbamoyl phosphate. Carbamoyl phosphate + Oxamate <=> Orthophosphate + Oxalureate (R02937, EC 2.1.3.5). Catalysed by oxamate carbamoyltransferase: BMSBPS_0454.
* Oxamate => Oxalate + Ammonia. Oxamate + H2O <=> Oxalate + Ammonia (R11617, EC 3.5.1.126). Catalysed by oxamate amidohydrolase: BMSBPS_0452.
* (S)-Ureidoglycine => Glycine + Oxalureate. (S)-Ureidoglycine + Glyoxylate <=> Glycine + Oxalureate (R10908, EC 2.6.1.112). Catalysed by (S)-ureidoglycine---glyoxylate transaminase: BMSBPS_0451.
* P1,P4-Bis(5'-adenosyl)tetraphosphate => ADP. P1,P4-Bis(5'-adenosyl)tetraphosphate + H2O <=> 2 ADP (R00125, EC 3.6.1.41). Catalysed by bis(5'-nucleosyl)-tetraphosphatase (symmetrical): BMSBPS_0120.
* Guanine => GMP. GMP + Diphosphate <=> Guanine + 5-Phospho-alpha-D-ribose 1-diphosphate (R01229, EC 2.4.2.8). Catalysed by hypoxanthine phosphoribosyltransferase: BMSBPS_0087.
* dGMP <=> dGDP. ATP + dGMP <=> ADP + dGDP (R02090, EC 2.7.4.8). Catalysed by guanylate kinase: BMSBPS_0545.
* N6-Succino-2-amino-2'-deoxyadenylate => dZMP. N6-Succino-2-amino-2'-deoxyadenylate <=> dZMP + Fumarate (R12851, EC 4.3.2.2). Catalysed by adenylosuccinate lyase: purB.
* dZMP => dZDP. dZMP + ATP <=> dZDP + ADP (R12852, EC 2.7.4.8). Catalysed by guanylate kinase: BMSBPS_0545.
* dZDP => dZTP. dZDP + ATP <=> dZTP + ADP (R12853, EC 2.7.4.6). Catalysed by nucleoside-diphosphate kinase: BMSBPS_0034.
* Deoxyguanosine <=> Guanine. Deoxyguanosine + Orthophosphate <=> Guanine + 2-Deoxy-D-ribose 1-phosphate (R01969, EC 2.4.2.1). Catalysed by purine-nucleoside phosphorylase: BMSBPS_0798.
* GTP => Guanosine 3'-diphosphate 5'-triphosphate. ATP + GTP <=> AMP + Guanosine 3'-diphosphate 5'-triphosphate (R00429, EC 2.7.6.5). Catalysed by GTP pyrophosphokinase: BMSBPS_0625; GTP diphosphokinase / guanosine-3',5'-bis(diphosphate) 3'-diphosphatase: BMSBPS_0543.
* Guanosine 3',5'-bis(diphosphate) <=> GDP. Guanosine 3',5'-bis(diphosphate) + H2O <=> GDP + Diphosphate (R00336, EC 3.1.7.2). Catalysed by GTP diphosphokinase / guanosine-3',5'-bis(diphosphate) 3'-diphosphatase: BMSBPS_0543.
* IDP <=> ITP. ATP + IDP <=> ADP + ITP (R00722, EC 2.7.4.6). Catalysed by nucleoside-diphosphate kinase: BMSBPS_0034.
* ADP-ribose => D-Ribose 5-phosphate. ADP-ribose + H2O <=> AMP + D-Ribose 5-phosphate (R01054, EC 3.6.1.13, 3.6.1.-). Catalysed by ADP-ribose diphosphatase: BMSBPS_0781.
* alpha-D-Ribose 1-phosphate <=> D-Ribose 5-phosphate (R01057, EC 5.4.2.2, 5.4.2.7). Catalysed by phosphoglucomutase: BMSBPS_0391; phosphopentomutase: BMSBPS_0797.
* dIDP <=> dITP. ATP + dIDP <=> ADP + dITP (R03530, EC 2.7.4.6). Catalysed by nucleoside-diphosphate kinase: BMSBPS_0034.
* Sulfate => Adenylyl sulfate. ATP + Sulfate <=> Diphosphate + Adenylyl sulfate (R00529, EC 2.7.7.4). Catalysed by sulfate adenylyltransferase subunit 1: BMSBPS_0635; sulfate adenylyltransferase subunit 2: BMSBPS_0634.
* Adenylyl sulfate => 3'-Phosphoadenylyl sulfate. ATP + Adenylyl sulfate <=> ADP + 3'-Phosphoadenylyl sulfate (R00509, EC 2.7.1.25). Catalysed by adenylylsulfate kinase: BMSBPS_0636.

The pathway described above: Purine metabolism - Candidatus Pantoea carbekii US
KEGG pathway pck00230
Class: Metabolism > Nucleotide metabolism

[Modules complete in this genome]
* Adenine ribonucleotide biosynthesis, IMP => ADP,ATP (M00049)
* Guanine ribonucleotide biosynthesis, IMP => GDP,GTP (M00050)
* Deoxyribonucleotide biosynthesis, ADP/GDP/CDP/UDP => dATP/dGTP/dCTP/dUTP (M00053)
* PRPP biosynthesis, ribose-5P => PRPP (M00005)
